Organism: Certhia familiaris. Proteins placed by automatic annotation (unreviewed entries).

Sub-pathway: alpha-D-mannose 1-phosphate from D-fructose 6-phosphate
Step 1 of 2: mannose-6-phosphate isomerase (EC 5.3.1.8). Genes: Mpi (CERFAM_R09595, A0A851RW40)
  D-mannose 6-phosphate = D-fructose 6-phosphate [RHEA:12356]
Step 2 of 2: phosphomannomutase (EC 5.4.2.8). Genes: Pmm2 (CERFAM_R01149, A0A851S1U6), Pmm1 (CERFAM_R08400, A0A851S618)
  alpha-D-mannose 1-phosphate = D-mannose 6-phosphate [RHEA:11140]

Pathway: GDP-alpha-D-mannose biosynthesis (nucleotide-sugar biosynthesis) in Certhia familiaris.
